AMP biosynthesis via salvage pathway in Piromyces finnis

Class: Purine metabolism. Proteins placed by automatic annotation (unreviewed entries).

Sub-pathway: AMP from adenine
Step 1 of 1: adenine phosphoribosyltransferase (EC 2.4.2.7). Genes: BCR36DRAFT_407287 (A0A1Y1UXG9)
  AMP + diphosphate = 5-phospho-alpha-D-ribose 1-diphosphate + adenine [RHEA:16609]

Sub-pathway: AMP from adenosine
Step 1 of 1: adenosine kinase (EC 2.7.1.20). Genes: BCR36DRAFT_580549 (A0A1Y1VII2)
  adenosine + ATP = AMP + ADP + H(+) [RHEA:20824]
